Organism: Charadrius vociferus. Proteins placed by automatic annotation (unreviewed entries).

Sub-pathway: D-ribose 5-phosphate from D-ribulose 5-phosphate (non-oxidative stage)
Step 1 of 1: ribose-5-phosphate isomerase (EC 5.3.1.6). Genes: N301_05055 (A0A0A0AE10)
  aldehydo-D-ribose 5-phosphate = D-ribulose 5-phosphate [RHEA:14657]

Sub-pathway: D-glyceraldehyde 3-phosphate and beta-D-fructose 6-phosphate from D-ribose 5-phosphate and D-xylulose 5-phosphate (non-oxidative stage)
Step 2 of 3: transaldolase (EC 2.2.1.2). Genes: N301_00476 (A0A0A0AZ50)
  D-sedoheptulose 7-phosphate + D-glyceraldehyde 3-phosphate = D-erythrose 4-phosphate + beta-D-fructose 6-phosphate [RHEA:17053]

Sub-pathway: D-ribulose 5-phosphate from D-glucose 6-phosphate (oxidative stage)
Step 3 of 3: phosphogluconate dehydrogenase (NADP(+)-dependent, decarboxylating) (EC 1.1.1.44). Genes: N301_11363 (A0A0A0ATS0)
  6-phospho-D-gluconate + NADP(+) = D-ribulose 5-phosphate + CO2 + NADPH [RHEA:10116]

Pathway: pentose phosphate pathway (carbohydrate degradation) in Charadrius vociferus.
